EMBL GEMs Erythrobacter vulgaris, a genome-scale metabolic model of Erythrobacter vulgaris: subsystems with one or two reactions
The model file names no subsystems; reactions are grouped by the subsystem or pathway that their identifiers have in BiGG, VMH, KEGG or MetaCyc, so a group may be only a fragment of its pathway.

- Succinyl-CoA + 3-Oxoadipate → 3-Oxoadipyl-CoA + Succinate in the cytosol. 3-oxoadipate CoA-transferase (EC 2.8.3.6), no gene assigned.
Subsystem: Aromatic Compounds Degradation, B Ketoadipate pathway

- CoA + 3-Oxoadipyl-CoA → Acetyl-CoA + Succinyl-CoA in the cytosol. 3-oxoadipyl-CoA thiolase (EC 2.3.1.174), encoded by WP_040964731.1.
Subsystem: Benzoate degradation

- N-Acetyl-D-glucosamine 6-phosphate ⇌ N-Acetyl-D-glucosamine 1-phosphate in the cytosol. Phosphoacetylglucosamine mutase (EC 5.4.2.3), no gene assigned.
Subsystem: Aminosugars metabolism

- (S)-2-Acetolactate + H+ → CO2 + R Acetoin in the cytosol. Acetolactate decarboxylase (EC 4.1.1.5), no gene assigned.
Subsystem: Carbohydrate Metabolism

- DAMP + DATP ⇌ 2 DADP in the cytosol. Adenylate kinase (d form), encoded by WP_040963581.1.
- ATP + H+ + Sulfate → Adenosine 5'-phosphosulfate + Diphosphate in the cytosol. Sulfate adenylyltransferase (EC 2.7.7.4), encoded by WP_040966415.1 and WP_040966416.1.
Subsystem: Nucleotides

- 5-amino-1-(5-phospho-D-ribosyl)imidazole + H2O → 4-Amino-5-hydroxymethyl-2-methylpyrimidine + Glycolaldehyde + 0.5 O2 + Phosphate in the cytosol. 4 amino 5 hydroxymethyl 2 methylpyrimidine synthetase, encoded by WP_040966039.1.
Subsystem: Coenzymes and prosthetic groups

- D-Glyceraldehyde + H+ + NADPH → Glycerol + NADP+ in the cytosol. Alcohol dehydrogenase  glycerol  NADP (EC 1.1.1.72), encoded by WP_040965440.1 or WP_040965472.1.
- D-Glyceraldehyde + H2O + NAD+ → (R)-Glycerate + 2 H+ + NADH in the cytosol. D-Glyceraldehyde dehydrogenase (EC 1.2.1.3), encoded by WP_052399773.1.
Subsystem: Glycerolipid metabolism

- Hydrogen peroxide + Methanol → Formaldehyde + 2 H2O in the cytosol. Peroxidase (multiple substrates) (EC 1.11.1.7), encoded by WP_040966222.1.
- Formaldehyde + H2O + NAD+ → Formate + 2 H+ + NADH in the cytosol. Aldehyde dehydrogenase  formaldehyde  NAD (EC 1.2.1.46), encoded by WP_040966069.1 or WP_052399773.1.
Subsystem: Redox Metabolism

- Beta-Alanine + Pyruvate ⇌ L-Alanine + Malonate semialdehyde in the cytosol. B alanine pyruvate aminotransferase (EC 2.6.1.18), no gene assigned.
Subsystem: beta-Alanine metabolism

- Betaine aldehyde + H2O + NAD+ → Glycine betaine + 2 H+ + NADH in the cytosol. Betaine-aldehyde dehydrogenase (EC 1.2.1.8), encoded by WP_052399773.1.
Subsystem: Glycine, serine and threonine metabolism

- Betaine aldehyde + H2O + NADP+ → Glycine betaine + 2 H+ + NADPH in the cytosol. Betaine-aldehyde dehydrogenase (EC 1.2.1.8), encoded by WP_052399773.1.
Subsystem: Alternate Carbon and Nitrogen source, Amines and Polyamines Metabolism

- H2O + Cellobiose → 2 D-Glucose in the cytosol. Beta-glucosidase (EC 3.2.1.74), encoded by WP_040965173.1.
- H2O + Maltose → 2 D-Glucose in the cytosol. Alpha glucosidase (EC 3.2.1.20), encoded by WP_040966410.1.
Subsystem: Starch and sucrose metabolism

- CoA + 4 H+ + O-Succinylbenzoyl-CoA ⇌ Succinyl-CoA + Benzoyl-CoA in the cytosol. Benzoylsuccinyl-CoA thiolase, no gene assigned.
- 4 H+ + Succinyl-CoA + Benzoate ⇌ Succinate + Benzoyl-CoA in the cytosol. Succinyl:benzoate CoA transferase, no gene assigned.
Subsystem: Aromatic Compound degradation

- 2 H2O + Cellulose (n=6 repeating units) → 3 Cellobiose in the cytosol. Celluase, no gene assigned.
- 124 H2O + Celluose (n=500 repeating units, beta-1,4 glc) → 125 Cellulose (n=4 repeating units) in the extracellular space. Endoglucanase (beta-1,4 glc) (extracellular), encoded by WP_052399831.1.
Subsystem: Cellulose Metabolism

- Choline + NAD+ → Betaine aldehyde + H+ + NADH in the cytosol. Choline dehydrogenase (EC 1.1.1.1), encoded by WP_040964330.1.
Subsystem: Other Amino Acid Metabolism

- CTP + H+ + H2O → Ammonium + UTP in the cytosol. DCTP deaminase (EC 3.5.4.13), encoded by WP_040964675.1.
Subsystem: Pyrimidine metabolism

- Dihydroneopterin → Glycolaldehyde + 2 Amino 4 hydroxy 6 hydroxymethyl 7 8 dihydropteridine in the cytosol. Dihydroneopterin aldolase, no gene assigned.
- 4-Aminobenzoate + 2 Amino 4 hydroxy 6 hydroxymethyl 7 8 dihydropteridine → Dihydropteroate + H2O in the cytosol. Dihydropteroate synthase, encoded by WP_040965618.1.
Subsystem: Folate biosynthesis

- GTP + 3 H2O → Formate + 2 H+ + Diphosphate + 2 5 Diamino 6 hydroxy 4 5 phosphoribosylamino pyrimidine in the cytosol. GTP cyclohydrolase II, encoded by WP_040963695.1 or WP_084573162.1.
- H+ + H2O + 2 5 Diamino 6 hydroxy 4 5 phosphoribosylamino pyrimidine → 5-Amino-6-(5'-phosphoribosylamino)uracil + Ammonium in the cytosol. Diaminohydroxyphosphoribosylaminopyrimidine deaminase, no gene assigned.
Subsystem: Riboflavin metabolism

- NADP+ + Reduced ferredoxin ⇌ H+ + NADPH + Oxidized ferredoxin in the cytosol. FRDO (EC 1.18.1.2), encoded by WP_040963938.1 and WP_040963939.1.
Subsystem: Respiratory chain

- Glyoxylate + H2O + NAD+ → 2 H+ + NADH + Oxalate in the cytosol. Glyoxylate oxidase, encoded by WP_052399773.1.
Subsystem: Glyoxylate and dicarboxylate metabolism

- (R)-S-Lactoylglutathione ⇌ Reduced glutathione + Methylglyoxal in the cytosol. Glyoxalase I; Ni-dependent (EC 4.4.1.5), encoded by WP_040965029.1.
Subsystem: Calvin cycle/Pentose phosphate pathway

- 2 Reduced glutathione + Hydrogen peroxide → Oxidized glutathione + 2 H2O in the cytosol. Glutathione peridoxase (EC 1.11.1.9), encoded by WP_040963926.1.
- Reduced glutathione + H2O → Cys-Gly + L-Glutamate in the cytosol. Glutathione hydralase (periplasmic) (EC 3.4.19, 3.4.19.13), no gene assigned.
Subsystem: Glutathione metabolism

- 14 H2O + Laminarin (n=30 repeat units, beta -1,3 glc) → 15 Laminaribiose in the extracellular space. Laminarinase (extracellular), encoded by WP_040966110.1.
Subsystem: Laminarine Metabolism

- GTP + H+ + D-Mannose 1-phosphate → GDP-D-mannose + Diphosphate in the cytosol. Mannose 1 phosphate guanylyltransferase (EC 2.7.7.13), encoded by WP_040963549.1.
- NAD+ + D-Sorbitol → D-Fructose + H+ + NADH in the cytosol. D sorbitol dehydrogenase  D fructose producing (EC 1.1.1.15), encoded by WP_040964509.1.
Subsystem: Fructose and mannose metabolism

- D-Glucose 6-phosphate → 1D-myo-Inositol 1-phosphate in the cytosol. Myo Inositol 1 phosphate synthase (EC 5.5.1.4), encoded by WP_040963434.1.
Subsystem: Inositol phosphate metabolism

- CoA + NAD+ + Propanal ⇌ H+ + NADH + Propanoyl-CoA in the cytosol. Methylmalonate-semialdehyde dehydrogenase (propanol) (EC 1.2.1.87), encoded by WP_040965155.1.
Subsystem: 1 2 Propanediol Catabolism

- CoA + Malonate semialdehyde + NAD+ → Acetyl-CoA + CO2 + NADH in the cytosol. Methylmalonate-semialdehyde dehydrogenase (malonic semialdehyde) (EC 1.2.1.27), encoded by WP_040965155.1.
Subsystem: Inositol Metabolism

- CoA + NAD+ + (S)-Methylmalonate semialdehyde → CO2 + NADH + Propanoyl-CoA in the cytosol. (S)-Methylmalonate semialdehyde:NAD+ oxidoreductase (CoA-propanoylating) (EC 1.2.1.27), no gene assigned.
Subsystem: Propanoate metabolism

- ATP + Deamino-NAD+ + L-Glutamine + H2O → AMP + L-Glutamate + H+ + NAD+ + Diphosphate in the cytosol. Nicotinate-mononucleotide adenylyltransferase (EC 6.3.5.1), encoded by WP_040964167.1.
- H+ + Nicotinamide + 5-Phospho-alpha-D-ribose 1-diphosphate → NMN + Diphosphate in the cytosol. NMN synthetase (EC 2.4.2.12), encoded by WP_040964368.1.
Subsystem: NAD Metabolism

- H+ + Ammonia ⇌ Ammonium in the cytosol. Ammomnium proton dissociation, spontaneous (no gene).
Subsystem: Other

- ATP + H2O → ADP + H+ + Phosphate in the cytosol. Nucleoside-triphosphatase (ATP) (EC 3.6.4.9), encoded by WP_040963770.1 or WP_040966288.1.
- ATP + H2O → ADP + H+ + Phosphate in the cytosol. ATP maintenance requirement (EC 3.6.1.15, 3.6.1.3, 3.6.1.5), spontaneous (no gene).
Subsystem: Biomass and maintenance functions

- H+ + Oxalate → CO2 + Formate in the cytosol. Oxalate decarboxylase (EC 4.1.1.2), encoded by WP_040965282.1.
Subsystem: Photorespiration/Glyoxylate Degredation

- ATP + Diphosphate → ADP + Inorganic triphosphate in the cytosol. Polyphosphate kinase, encoded by WP_040965917.1 or WP_052399745.1.
- ATP + Phosphate → ADP + Diphosphate in the cytosol. Polyphosphate kinase, encoded by WP_052399745.1.
Subsystem: Respiration

- H+ [extracellular space] + D-Sorbitol [extracellular space] → H+ [cytosol] + D-Sorbitol [cytosol]. D sorbitol transport in via proton symport, encoded by WP_040965950.1.
Subsystem: Secondary transporters

- Pyruvate + L-Serine ⇌ L-Alanine + Hydroxypyruvate in the cytosol. Serine-pyruvate aminotransferase (EC 2.6.1.51), no gene assigned.
Subsystem: Alanine, aspartate and glutamate metabolism

- H+ + NADPH + Succinyl-CoA ⇌ CoA + NADP+ + Succinic semialdehyde in the cytosol. Succinyl-coA reductase (NADPH) (EC 1.2.1.76), no gene assigned.
Subsystem: Oxidoreduction of electron transfer metabolites

- Hydrogen peroxide + Reduced thioredoxin → 2 H2O + Oxidized thioredoxin in the cytosol. Hydrogen peroxide reductase (thioredoxin) (EC 1.11.1.16), encoded by (WP_040964173.1 and WP_040964589.1) or (WP_040964589.1 and WP_040964672.1).
Subsystem: Cofactor and Prosthetic Group Metabolism